Organism: Saccharomonospora marina XMU15. Proteins placed by automatic annotation (unreviewed entries).

Other members. Genes: SacmaDRAFT_0907 (H5X998)

Pathway: dTDP-L-rhamnose biosynthesis (carbohydrate biosynthesis) in Saccharomonospora marina XMU15.
